Organism: Sulfuracidifex metallicus DSM 6482 = JCM 9184. Proteins placed by automatic annotation (unreviewed entries).

Sub-pathway: S-methyl-5-thio-alpha-D-ribose 1-phosphate from S-methyl-5'-thioadenosine (phosphorylase route)
Step 1 of 1: S-methyl-5'-thioadenosine phosphorylase (EC 2.4.2.28). Genes: mtnP (GC250_07530, A0A6A9QJV2)
  S-methyl-5'-thioadenosine + phosphate = 5-(methylsulfanyl)-alpha-D-ribose 1-phosphate + adenine [RHEA:11852]

Pathway: L-methionine biosynthesis via salvage pathway (amino-acid biosynthesis) in Sulfuracidifex metallicus DSM 6482 = JCM 9184.
